Multi-process regulation > RAM (Regulation of Ace2 and Morphogenesis) signalling > protein kinase component (NDR)
Zea mays, MapMan bin assignment (MapMan store resource 537)

Identifier: 27.12.1
Parent bin: Multi-process regulation > RAM (Regulation of Ace2 and Morphogenesis) signalling

Genes assigned to this bin (7):
- LOC100193886 (AGC (cAMP-dependent cGMP-dependent and protein kinase C) kinase family protein)
- LOC100279227 (Putative AGC protein kinase family protein)
- LOC100280360 (putative AGC protein kinase family protein)
- LOC100285373 (uncharacterized LOC100285373)
- LOC100381537 (putative AGC protein kinase family protein)
- LOC100382815 (uncharacterized LOC100382815)
- LOC103630587 (serine/threonine-protein kinase tricorner-like)
